Fatty acid beta-oxidation in Alkalicoccus saliphilus

Class: Lipid metabolism. Proteins placed by automatic annotation (unreviewed entries).

Member: 3-hydroxyacyl-CoA dehydrogenase (EC 1.1.1.35). Genes: C6Y45_08870 (A0A2T4U673)
  a (3S)-3-hydroxyacyl-CoA + NAD(+) = a 3-oxoacyl-CoA + NADH + H(+) [RHEA:22432]
